Spermidine biosynthesis in Belnapia rosea

Class: Amine and polyamine biosynthesis. Proteins placed by automatic annotation (unreviewed entries).

Sub-pathway: spermidine from putrescine
Step 1 of 1: spermidine synthase (EC 2.5.1.16). Genes: speE (SAMN04487779_1002341, A0A1G6PE21)
  S-adenosyl 3-(methylsulfanyl)propylamine + putrescine = S-methyl-5'-thioadenosine + spermidine + H(+) [RHEA:12721]
